Hydrogen sulfide biosynthesis in Rhodococcus wratislaviensis

Class: Sulfur metabolism. Proteins placed by automatic annotation (unreviewed entries).

Sub-pathway: sulfite from sulfate
Step 1 of 3: sulfate adenylyltransferase (EC 2.7.7.4); adenylyl-sulfate kinase (EC 2.7.1.25). Genes: cysC (Rhow_002250, A0A402C553), cysC (Rhow_008448, A0A402CKG7)
  sulfate + ATP + H(+) = adenosine 5'-phosphosulfate + diphosphate [RHEA:18133]
  adenosine 5'-phosphosulfate + ATP = 3'-phosphoadenylyl sulfate + ADP + H(+) [RHEA:24152]
